Organism: Nitrosococcus oceani ATCC 19707. Proteins placed by automatic annotation (unreviewed entries).

Sub-pathway: L-cysteine from L-serine
Step 2 of 2: cysteine synthase (EC 2.5.1.47). Genes: Noc_0797 (Q3JCY6)
  O-acetyl-L-serine + hydrogen sulfide = L-cysteine + acetate [RHEA:14829]

Pathway: L-cysteine biosynthesis (amino-acid biosynthesis) in Nitrosococcus oceani ATCC 19707.
